MapMan bin: Carbohydrate metabolism > nucleotide sugar biosynthesis > UDP-D-glucuronic acid biosynthesis > myo-inositol oxidation pathway (MIOP)
Species: Allium sativum
Database: MapMan bin assignment (PLAZA 5.0)
Identifier: 3.13.3.2
Parent bin: Carbohydrate metabolism > nucleotide sugar biosynthesis > UDP-D-glucuronic acid biosynthesis
Child terms with annotated genes: Carbohydrate metabolism > nucleotide sugar biosynthesis > UDP-D-glucuronic acid biosynthesis > myo-inositol oxidation pathway (MIOP) > myo-inositol oxygenase (40); Carbohydrate metabolism > nucleotide sugar biosynthesis > UDP-D-glucuronic acid biosynthesis > myo-inositol oxidation pathway (MIOP) > D-glucuronic acid kinase (2); Carbohydrate metabolism > nucleotide sugar biosynthesis > UDP-D-glucuronic acid biosynthesis > myo-inositol oxidation pathway (MIOP) > multifunctional UDP-monosaccharide pyrophosphorylase (4)

Carbohydrate metabolism > nucleotide sugar biosynthesis > UDP-D-glucuronic acid biosynthesis > myo-inositol oxidation pathway (MIOP) > myo-inositol oxygenase (40):
- Asa0G01192
- Asa0G01771
- Asa0G02143
- Asa0G02698
- Asa0G02700
- Asa0G02702
- Asa0G02893
- Asa0G03632
- Asa0G03634
- Asa0G03635
- Asa0G04172
- Asa0G04173
- Asa0G04277
- Asa0G05809
- Asa1G04092
- Asa1G04093
- Asa1G04094
- Asa2G02711
- Asa2G02712
- Asa3G02943
- Asa4G01665
- Asa4G01666
- Asa4G01667
- Asa4G02589
- Asa4G02591
- Asa4G06601
- Asa5G03472
- Asa7G01399
- Asa7G04153
- Asa7G04155
- Asa7G04158
- Asa7G04195
- Asa8G00940
- Asa8G00941
- Asa8G01745
- Asa8G01746
- Asa8G01968
- Asa8G01969
- Asa8G01975
- Asa8G02403

Carbohydrate metabolism > nucleotide sugar biosynthesis > UDP-D-glucuronic acid biosynthesis > myo-inositol oxidation pathway (MIOP) > D-glucuronic acid kinase (2):
- Asa2G05658
- Asa4G00692

Carbohydrate metabolism > nucleotide sugar biosynthesis > UDP-D-glucuronic acid biosynthesis > myo-inositol oxidation pathway (MIOP) > multifunctional UDP-monosaccharide pyrophosphorylase (4):
Asa2G04875 Asa3G03740 Asa3G03741 Asa5G01801
